Glycerophospholipid metabolism - Leucobacter coleopterorum
KEGG pathway leb00564
Organism: Leucobacter coleopterorum (Prokaryotes > Bacteria > Actinomycetota > Leucobacter)
Genes are placed on KEGG's reference pathway by orthology. The organism may not use every step.
Only part of this genome's gene assignments is listed here.
Class: Metabolism > Lipid metabolism

[Reactions]
- sn-Glycero-3-phosphocholine => sn-Glycerol 3-phosphate + Choline. sn-Glycero-3-phosphocholine + H2O <=> Choline + sn-Glycerol 3-phosphate (R01030, EC 3.1.4.46). Catalysed by glycerophosphoryl diester phosphodiesterase: G7066_04985.
- sn-Glycerol 3-phosphate => CDP-glycerol. CTP + sn-Glycerol 3-phosphate <=> Diphosphate + CDP-glycerol (R00856, EC 2.7.7.39). Catalysed by glycerol-3-phosphate cytidylyltransferase: tagD (G7066_14850).
- sn-Glycero-3-phosphoethanolamine => Ethanolamine + sn-Glycerol 3-phosphate. sn-Glycero-3-phosphoethanolamine + H2O <=> Ethanolamine + sn-Glycerol 3-phosphate (R01470, EC 3.1.4.46). Catalysed by glycerophosphoryl diester phosphodiesterase: G7066_04985.
- CDP-diacylglycerol => Phosphatidylglycerophosphate. CDP-diacylglycerol + sn-Glycerol 3-phosphate <=> CMP + Phosphatidylglycerophosphate (R01801, EC 2.7.8.5). Catalysed by CDP-diacylglycerol---glycerol-3-phosphate 3-phosphatidyltransferase: pgsA (G7066_09815).
- Phosphatidylglycerol => Cardiolipin. 2 Phosphatidylglycerol <=> Cardiolipin + Glycerol (R07390, EC 2.7.8.-). Catalysed by cardiolipin synthase A/B: cls (G7066_12285).
